L-threonine biosynthesis in Tenacibaculum todarodis

Class: Amino-acid biosynthesis. Proteins placed by automatic annotation (unreviewed entries).

Sub-pathway: L-threonine from L-aspartate
Step 1 of 5: aspartate kinase (EC 2.7.2.4). Genes: LPB136_10175 (A0A1L3JKQ9)
  L-aspartate + ATP = 4-phospho-L-aspartate + ADP [RHEA:23776]
Step 1 of 5: aspartate kinase (EC 2.7.2.4); homoserine dehydrogenase (EC 1.1.1.3). Genes: LPB136_03270 (A0A1L3JH28), LPB136_13080 (A0A1L3JM73)
  L-aspartate + ATP = 4-phospho-L-aspartate + ADP [RHEA:23776]
  L-homoserine + NAD(+) = L-aspartate 4-semialdehyde + NADH + H(+) [RHEA:15757]
  L-homoserine + NADP(+) = L-aspartate 4-semialdehyde + NADPH + H(+) [RHEA:15761]
Step 2 of 5: aspartate-semialdehyde dehydrogenase (EC 1.2.1.11). Genes: asd (LPB136_10545, A0A1L3JKU3)
  L-aspartate 4-semialdehyde + phosphate + NADP(+) = 4-phospho-L-aspartate + NADPH + H(+) [RHEA:24284]
Step 4 of 5: homoserine kinase (EC 2.7.1.39). Genes: thrB (LPB136_03265, A0A1L3JH35)
  L-homoserine + ATP = O-phospho-L-homoserine + ADP + H(+) [RHEA:13985]
Step 5 of 5: threonine synthase (EC 4.2.3.1). Genes: LPB136_03260 (A0A1L3JH46)
  O-phospho-L-homoserine + H2O = L-threonine + phosphate [RHEA:10840]
